Clusters of the STRING functional association network
Organism: Trypanosoma brucei brucei TREU927

Glycerophospholipid biosynthetic process, and Inositol phosphate metabolism: Tb11.01.8300, Tb11.01.6550, Tb11.01.5730, Tb11.01.4810, Tb11.02.4140, Tb11.02.3780, Tb11.02.3170, Tb11.18.0017, Tb11.47.0002, Tb11.03.0400, Tb10.389.0140, Tb10.389.0730, Tb10.6k15.1570, Tb10.6k15.3600, Tb10.70.2440, Tb10.70.7840, Tb09.211.3460, Tb09.211.2020, Tb09.211.1610, Tb09.160.4620, Tb09.160.4180, Tb09.160.0530, TB927.1.3290, TB927.1.1930, Tb927.7.220, Tb927.7.690, Tb927.5.1140, Tb927.3.4020, Tb927.7.3490, Tb927.7.3530, Tb927.7.3760, Tb927.8.7170, Tb927.5.2690, Tb927.4.1050, Tb927.4.1140, Tb927.4.1620, Tb927.8.1720, Tb927.6.1580
Glycerophospholipid biosynthetic process, and Synthesis of IPs in the nucleus: Tb11.01.5730, Tb11.18.0017, Tb11.03.0400, Tb10.389.0140, Tb10.389.0730, Tb10.6k15.1570, Tb10.6k15.3600, Tb10.70.7840, Tb09.211.3460, Tb09.211.1610, Tb09.160.4620, Tb09.160.0530, Tb927.7.220, Tb927.5.1140, Tb927.7.3760, Tb927.8.7170, Tb927.5.2690, Tb927.4.1050, Tb927.8.1720, Tb927.6.1580
Inositol metabolic process, and Phospholipid metabolism: Tb11.03.0400, Tb10.6k15.3600, Tb09.211.3460, Tb09.160.4620, Tb09.160.0530, Tb927.7.220, Tb927.8.7170, Tb927.5.2690, Tb927.4.1050, Tb927.8.1720, Tb927.6.1580
Phospholipid metabolism, and Inositol biosynthetic process: Tb10.6k15.3600, Tb09.160.0530, Tb927.7.220, Tb927.8.7170, Tb927.5.2690, Tb927.8.1720
Phosphatidylethanolamine metabolic process, and GMC oxidoreductase: Tb11.01.5730, Tb11.18.0017, Tb10.6k15.1570, Tb10.70.7840, Tb09.211.1610, Tb927.5.1140, Tb927.7.3760
Synthesis of PIPs at the Golgi membrane, and Inositol phosphate metabolism: Tb11.01.8300, Tb11.01.6550, Tb11.01.4810, Tb11.02.4140, Tb11.02.3780, Tb11.02.3170, Tb11.47.0002, Tb10.70.2440, Tb09.211.2020, Tb09.160.4180, TB927.1.3290, TB927.1.1930, Tb927.7.690, Tb927.3.4020, Tb927.7.3490, Tb927.7.3530, Tb927.4.1140, Tb927.4.1620
Inositol phosphate metabolism, and Major sperm protein (MSP) domain: Tb11.01.8300, Tb11.01.4810, Tb11.02.4140, Tb11.02.3780, Tb11.47.0002, Tb09.211.2020, Tb09.160.4180, TB927.1.3290, TB927.1.1930, Tb927.3.4020, Tb927.4.1140, Tb927.4.1620
Inositol phosphate metabolism: Tb11.02.4140, Tb11.02.3780, Tb09.160.4180, Tb927.4.1140, Tb927.4.1620
Mixed, incl. Peptidyl-threonine modification, and MORN repeat: Tb10.61.2490, Tb10.389.0860, Tb10.406.0580, Tb10.6k15.0240, Tb10.70.5920, Tb09.211.3010, Tb09.160.5130, Tb927.7.4090, Tb927.8.3000, Tb927.5.3320, Tb927.2.100, Tb927.2.4230
Mixed, incl. Major sperm protein (MSP) domain, and 1-phosphatidylinositol 4-kinase activity: Tb11.01.8300, Tb11.01.4810, Tb09.211.2020, TB927.1.3290, Tb927.3.4020
Synthesis of PIPs at the late endosome membrane: Tb11.01.6550, Tb11.02.3170, Tb927.7.690, Tb927.7.3490, Tb927.7.3530
Mixed, incl. Peptidyl-threonine modification, and Trypanosome RHS: Tb10.61.2490, Tb10.6k15.0240, Tb10.70.5920, Tb09.160.5130, Tb927.7.4090, Tb927.2.100
Mixed, incl. Biosynthesis of the N-glycan precursor (dolichol lipid-linked oligosaccharide, LLO) and transfer to a nascent protein, and Glycolipid metabolic process: GPI10, Tb11.01.5560, Tb11.01.4460, Tb11.01.3900, Tb11.01.3570, Tb11.01.3400, Tb11.01.2886, Tb11.01.2220, Tb11.01.2140, Tb11.02.2720, Tb11.02.1560, Tb11.02.0330, Tb11.02.0120, Tb10.61.0880, Tb10.61.3060, Tb10.05.0080, Tb10.389.0250, Tb10.389.0300, Tb10.389.0330, Tb10.26.0830, Tb10.6k15.0170, Tb10.70.0260, Tb10.70.0370, Tb10.70.0720, Tb10.70.1080, Tb10.70.2610, Tb10.100.0100, Tb09.211.3740, Tb09.211.0860, Tb09.160.4690, Tb11.1400, Tb927.5.3680, Tb927.7.3860, Tb927.7.940, Tb927.8.4390, Tb927.5.890, Tb927.5.900, Tb927.5.910, Tb927.8.2960, Tb927.8.2910, Tb927.7.3640, Tb927.8.980, Tb927.4.780, Tb927.8.2050, Tb927.3.4630, Tb927.3.4570, Tb927.3.2610, Tb927.6.2980, Tb927.4.2230, Tb927.6.1280, Tb927.6.1140, Tb927.6.1960, Tb927.6.1850, Tb927.6.1820, Tb927.2.1780, Tb927.2.4720, PIGM
Biosynthesis of the N-glycan precursor (dolichol lipid-linked oligosaccharide, LLO) and transfer to a nascent protein, and Glycolipid metabolic process: GPI10, Tb11.01.5560, Tb11.01.3900, Tb11.01.3570, Tb11.01.3400, Tb11.01.2886, Tb11.01.2220, Tb11.02.2720, Tb11.02.1560, Tb11.02.0330, Tb11.02.0120, Tb10.61.0880, Tb10.61.3060, Tb10.389.0250, Tb10.389.0300, Tb10.389.0330, Tb10.6k15.0170, Tb10.70.0260, Tb10.70.0370, Tb10.70.0720, Tb10.70.2610, Tb10.100.0100, Tb09.211.3740, Tb09.211.0860, Tb09.160.4690, Tb11.1400, Tb927.5.3680, Tb927.7.3860, Tb927.8.4390, Tb927.5.890, Tb927.5.900, Tb927.5.910, Tb927.8.2960, Tb927.8.980, Tb927.4.780, Tb927.8.2050, Tb927.3.4570, Tb927.3.2610, Tb927.4.2230, Tb927.6.1280, Tb927.6.1140, Tb927.6.1960, Tb927.6.1820, Tb927.2.1780, Tb927.2.4720, PIGM
Glycolipid metabolic process, and N-Glycan biosynthesis: GPI10, Tb11.01.3900, Tb11.01.2220, Tb11.02.2720, Tb11.02.1560, Tb10.61.3060, Tb10.389.0250, Tb10.389.0300, Tb10.6k15.0170, Tb10.70.0260, Tb10.70.0720, Tb10.70.2610, Tb10.100.0100, Tb09.211.0860, Tb09.160.4690, Tb927.5.3680, Tb927.7.3860, Tb927.5.890, Tb927.5.900, Tb927.5.910, Tb927.8.2960, Tb927.4.780, Tb927.3.4570, Tb927.3.2610, Tb927.4.2230, Tb927.6.1140, Tb927.6.1960, Tb927.6.1820, Tb927.2.1780, Tb927.2.4720, PIGM
Glycolipid metabolic process: GPI10, Tb11.01.3900, Tb11.02.2720, Tb10.61.3060, Tb10.389.0300, Tb10.6k15.0170, Tb10.70.0720, Tb10.100.0100, Tb09.160.4690, Tb927.5.3680, Tb927.7.3860, Tb927.4.780, Tb927.3.4570, Tb927.3.2610, Tb927.2.1780, PIGM
Synthesis of glycosylphosphatidylinositol (GPI): GPI10, Tb11.01.3900, Tb10.389.0300, Tb10.6k15.0170, Tb10.70.0720, Tb09.160.4690, Tb927.5.3680, Tb927.4.780, Tb927.3.4570, Tb927.2.1780, PIGM
Synthesis of glycosylphosphatidylinositol (GPI): Tb11.01.3900, Tb10.6k15.0170, Tb10.70.0720, Tb09.160.4690, Tb927.2.1780
N-Glycan biosynthesis: Tb11.01.2220, Tb11.02.1560, Tb10.389.0250, Tb10.70.0260, Tb10.70.2610, Tb09.211.0860, Tb927.5.890, Tb927.5.900, Tb927.5.910, Tb927.8.2960, Tb927.4.2230, Tb927.6.1140, Tb927.6.1960, Tb927.6.1820, Tb927.2.4720
N-Glycan biosynthesis: Tb11.01.2220, Tb10.389.0250, Tb10.70.0260, Tb10.70.2610, Tb927.6.1140, Tb927.6.1960, Tb927.2.4720
Nucleotide-sugar biosynthetic process, and Eukaryotic translation initiation factor 2B complex: Tb11.01.5560, Tb11.01.3570, Tb11.01.3400, Tb11.01.2886, Tb11.02.0330, Tb11.02.0120, Tb10.61.0880, Tb10.389.0330, Tb10.70.0370, Tb09.211.3740, Tb11.1400, Tb927.8.4390, Tb927.8.980, Tb927.8.2050, Tb927.6.1280
Nucleotide-sugar biosynthetic process, and Galactose metabolism: Tb11.01.5560, Tb11.01.2886, Tb11.02.0330, Tb11.02.0120, Tb10.61.0880, Tb10.389.0330, Tb10.70.0370, Tb09.211.3740, Tb927.8.980, Tb927.8.2050
Nucleotide-sugar biosynthetic process: Tb11.01.5560, Tb11.01.2886, Tb11.02.0120, Tb10.61.0880, Tb927.8.980
Eukaryotic translation initiation factor 2B complex: Tb11.01.3570, Tb11.01.3400, Tb11.1400, Tb927.8.4390, Tb927.6.1280
N-glycan processing, and Erv1 / Alr family: Tb11.01.4460, Tb11.01.2140, Tb10.05.0080, Tb927.7.940, Tb927.8.2910, Tb927.3.4630, Tb927.6.2980, Tb927.6.1850
Mixed, incl. tRNA modification, and Maf-like protein: Tb11.01.8110, Tb11.01.6830, Tb11.01.5890, Tb11.02.4510, Tb10.6k15.2720, Tb10.70.2760, Tb10.70.4420, Tb10.70.6040, Tb09.244.2780, Tb09.244.2810, Tb09.211.2860, Tb09.160.3520, TB927.1.4490, TB927.1.3280, Tb927.7.930, Tb927.8.5680, Tb927.7.7130, Tb927.4.1520, Tb927.3.4900, Tb927.3.4690, Tb927.4.3110
Mixed, incl. Wyosine base formation, and This presumed domain is found in bacterial and eukaryotic proteins. Its function is unknown. The domain contains multiple conserved motifs including a DTXW motif that this domain has been named after.: Tb11.01.8110, Tb11.01.6830, Tb11.02.4510, Tb10.6k15.2720, Tb10.70.2760, Tb10.70.4420, Tb09.244.2810, Tb09.211.2860, Tb09.160.3520, Tb927.7.7130, Tb927.4.1520, Tb927.3.4690, Tb927.4.3110
Mixed, incl. Wyosine base formation, and Methyltransferase TYW3: Tb11.01.8110, Tb10.6k15.2720, Tb10.70.2760, Tb10.70.4420, Tb09.160.3520, Tb927.7.7130
This presumed domain is found in bacterial and eukaryotic proteins. Its function is unknown. The domain contains multiple conserved motifs including a DTXW motif that this domain has been named after., and S-adenosyl-L-methionine binding: Tb11.01.6830, Tb09.244.2810, Tb09.211.2860, Tb927.3.4690, Tb927.4.3110
Mixed, incl. Maf-like protein, and Pyridoxal phosphate-dependent decarboxylase: Tb11.01.5890, Tb09.244.2780, TB927.1.4490, TB927.1.3280, Tb927.7.930, Tb927.8.5680, Tb927.3.4900
Mixed, incl. ABC transporter-like, ATP-binding domain, and MatE: Tb927.6.4660, Tb11.01.8700, Tb11.02.5200, Tb11.02.3950, Tb11.02.3860, Tb11.03.0540, Tb10.05.0100, Tb10.389.1330, Tb10.329.0040, Tb10.6k15.2900, Tb10.6k15.3320, Tb10.70.4090, Tb09.211.2920, Tb09.211.2910, Tb09.211.2900, Tb09.211.1760, Tb09.211.1220, Tb09.160.4600, Tb09.160.3500, Tb11.1390, TB927.1.4420, Tb927.8.7560, Tb927.7.5970, Tb927.7.5950, Tb927.3.3730, Tb927.8.2380, Tb927.3.1450, Tb927.3.1530, Tb927.8.6010, Tb927.4.1160, Tb927.8.1650, Tb927.6.520, Tb927.8.2160, Tb927.5.2430, Tb927.7.5940, Tb927.4.4490, Tb927.4.2510, Tb927.4.2290, Tb927.4.4890, Tb927.2.1760, Tb927.2.5410, Tb927.2.6130
ABC transporter-like, ATP-binding domain, and MatE: Tb11.01.8700, Tb11.02.3950, Tb11.03.0540, Tb10.05.0100, Tb10.389.1330, Tb10.329.0040, Tb10.6k15.2900, Tb10.6k15.3320, Tb09.211.2910, Tb09.211.2900, Tb09.160.4600, TB927.1.4420, Tb927.3.3730, Tb927.8.2380, Tb927.3.1530, Tb927.8.2160, Tb927.5.2430, Tb927.4.4490, Tb927.4.2510, Tb927.4.2290, Tb927.2.5410, Tb927.2.6130
ABC transporter-like, ATP-binding domain: Tb11.01.8700, Tb11.02.3950, Tb11.03.0540, Tb10.05.0100, Tb10.329.0040, Tb10.6k15.2900, Tb10.6k15.3320, Tb09.160.4600, TB927.1.4420, Tb927.3.3730, Tb927.8.2380, Tb927.8.2160, Tb927.4.4490, Tb927.4.2510, Tb927.2.5410, Tb927.2.6130
ABC transporter-like, ATP-binding domain: Tb11.01.8700, Tb10.329.0040, Tb10.6k15.2900, Tb10.6k15.3320, Tb09.160.4600, TB927.1.4420, Tb927.8.2160, Tb927.4.4490, Tb927.4.2510, Tb927.2.5410
ABC transporter transmembrane region, and Type 1 protein exporter: Tb11.01.8700, Tb10.329.0040, Tb927.8.2160, Tb927.4.4490, Tb927.2.5410
MatE: Tb10.389.1330, Tb09.211.2910, Tb09.211.2900, Tb927.5.2430, Tb927.4.2290
Mixed, incl. CorA-like Mg2+ transporter protein, and Amino acid/polyamine transporter I: Tb927.6.4660, Tb11.02.3860, Tb09.211.1760, Tb09.211.1220, Tb09.160.3500, Tb11.1390, Tb927.8.7560, Tb927.7.5950, Tb927.3.1450, Tb927.4.1160, Tb927.8.1650, Tb927.4.4890, Tb927.2.1760
Amino acid/polyamine transporter I, and Laminin-type EGF domain: Tb927.6.4660, Tb09.211.1760, Tb09.160.3500, Tb927.4.1160, Tb927.2.1760
Mixed, incl. Ion transport by P-type ATPases, and Transport of nucleotide sugars: Tb927.8.1200, Tb11.01.8280, Tb11.01.5340, Tb11.01.4760, Tb11.52.0018, Tb11.01.2440, Tb11.02.0850, Tb10.61.3010, Tb10.389.1220, Tb10.26.0290, Tb09.244.2570, Tb09.211.3110, Tb09.160.1010, Tb927.5.3570, Tb927.5.3550, Tb927.4.320, Tb927.3.3400, Tb927.5.1240, Tb927.8.1180, Tb927.8.1160, Tb927.3.800, Tb927.7.3070, Tb927.8.650, Tb927.8.1460, Tb927.4.1640, Tb927.4.1510, Tb927.8.1870, Tb927.4.2410, Tb927.4.4960, Tb927.6.3550, Tb927.6.3960, Tb927.2.2920
Ion transport by P-type ATPases, and CDC50/LEM3 family: Tb927.8.1200, Tb11.01.5340, Tb11.01.4760, Tb11.52.0018, Tb11.02.0850, Tb10.26.0290, Tb09.244.2570, Tb09.211.3110, Tb09.160.1010, Tb927.5.3570, Tb927.5.3550, Tb927.3.3400, Tb927.8.1180, Tb927.8.1160, Tb927.3.800, Tb927.8.650, Tb927.4.1510, Tb927.8.1870, Tb927.4.4960, Tb927.6.3550
